Starch and sucrose metabolism in uncultured Gardnerella sp.
Subsystem of 293424.21 (emmamglass/bacterialvaginosis_interactions), a genome-scale metabolic model of uncultured Gardnerella sp.. It holds 10 reactions and 9 genes.
The model file names no subsystems; reactions are grouped by the subsystem or pathway that their identifiers have in BiGG, VMH, KEGG or MetaCyc, so a group may be only a fragment of its pathway.
Identifiers like noa:BKM31_32915 are KEGG genes, often of other species, which seem to stand in for this genome's matching genes.

1. D-Glucoside glucohydrolase (rxn06403_c), EC 3.2.1.21
   D-Glucoside + H2O <-> D-Glucose + ROH  (cytosol)
   Genes: noa:BKM31_32915

2. Cellobiose Glucohydrolase (rxn33580_c), EC 3.2.1.21
   CELB + H2O <-> 2 beta-D-Glucose  (cytosol)
   Genes: noa:BKM31_32915

3. Sucrose:Phosphate Alpha-D-Glucosyltransferase (rxn00577_c), EC 2.4.1.7
   Sucrose + Phosphate <-> D-Fructose + Glucose-1-phosphate  (cytosol)
   Genes: lor:AYI71_01120

4. 1,4-alpha-D-Glucan:orthophosphate alpha-D-glucosyltransferase (rxn31426_c), EC 2.4.1.1
   Amylose + Glucose-1-phosphate <-> Starch + Phosphate  (cytosol)
   Genes: theu:HPC62_18380

5. beta-D-Glucose 1-phosphate 1,6-phosphomutase (rxn01967_c), EC 5.4.2.6
   beta-D-Glucose 1-phosphate <-> beta-D-Glucose 6-phosphate  (cytosol)
   Genes: lre:Lreu_0055 or lrr:N134_00655

6. R06088 (rxn28256_c), EC 3.2.1.20, 3.2.1.26, 3.2.1.48
   H2O + Sucrose <-> ALPHA-D-GLUCOSE + FRUCTOSE  (cytosol)
   Genes: ane:AN27039_2097

7. maltose glucohydrolase (rxn32595_c), EC 3.2.1.20
   Maltose + H2O <-> 2 ALPHA-D-GLUCOSE  (cytosol)
   Genes: ane:AN27039_2097

8. Maltose:phosphate 1-beta-D-glucosyltransferase (rxn15222_c), EC 2.4.1.8
   beta-D-Glucose 1-phosphate + ALPHA-D-GLUCOSE -> Phosphate + Maltose  (cytosol)
   Genes: lor:AYI71_05145

9. Hexokinase (rxn38344_c), EC 2.7.1.1, 2.7.1.4
   FRUCTOSE + ATP <-> ADP + H+ + 6-O-phosphonato-beta-D-fructofuranose  (cytosol)
   Genes: lfr:LC40_1068

10. R06212 (rxn15604_c), EC 2.7.1.69
   Sucrose + Protein N-pros-phosphohistidine <-> 6-Phosphosucrose + Protein histidine  (cytosol)
   Genes: bcir:C2I06_06450

Genes: lfr:LC40_1068, noa:BKM31_32915, lor:AYI71_01120, lre:Lreu_0055, lrr:N134_00655, theu:HPC62_18380, ane:AN27039_2097, lor:AYI71_05145, bcir:C2I06_06450